Malonyl-CoA biosynthesis in Flagellimonas lutaonensis

Class: Lipid metabolism. Proteins placed by automatic annotation (unreviewed entries).

Sub-pathway: malonyl-CoA from acetyl-CoA
Step 1 of 1: biotin carboxylase (EC 6.3.4.14). Genes: VC82_1286 (A0A0D5YRK1)
  N(6)-biotinyl-L-lysyl-[protein] + hydrogencarbonate + ATP = N(6)-carboxybiotinyl-L-lysyl-[protein] + ADP + phosphate + H(+) [RHEA:13501]
Step 1 of 1: acetyl-CoA carboxytransferase (EC 2.1.3.15). Genes: accD (VC82_2122, A0A0D5YTR5), accA (VC82_2363, A0A0D5YVL9)
  N(6)-carboxybiotinyl-L-lysyl-[protein] + acetyl-CoA = N(6)-biotinyl-L-lysyl-[protein] + malonyl-CoA [RHEA:54728]
